A KEGG organism pathway
Organism: Desulfomicrobium sp. ZS1 (Prokaryotes > Bacteria > Thermodesulfobacteriota > Desulfomicrobium)
Genes are placed on KEGG's reference pathway by orthology. The organism may not use every step.

Genes
- rpoB (NLA06_13835): DNA-directed RNA polymerase subunit beta [K03043; EC 2.7.7.6]
- rpoC (NLA06_13830): DNA-directed RNA polymerase subunit beta' [K03046; EC 2.7.7.6]
- NLA06_13670: DNA-directed RNA polymerase subunit alpha [K03040; EC 2.7.7.6]
- rpoZ (NLA06_17335): DNA-directed RNA polymerase subunit omega [K03060; EC 2.7.7.6]

The pathway described above: RNA polymerase - Desulfomicrobium sp. ZS1
KEGG pathway desu03020
Class: Genetic Information Processing > Transcription
